Organism: Durio zibethinus
Source: MapMan bin assignment (PLAZA 5.0)

Genes assigned to this bin (1):
- Duzib187G1826

MapMan bin: RNA biosynthesis > RNA polymerase II-dependent transcription > transcription co-activation > MEDIATOR complex > head module > component MED17
Identifier: 15.3.4.4.1.4
Parent bin: RNA biosynthesis > RNA polymerase II-dependent transcription > transcription co-activation > MEDIATOR complex > head module
